Reactions with no subsystem in Lelliottia amnigena (part 2 of 4)
Subsystem of Lelliottia_amnigena_S47_bc47__testmultiplegenomes_RAST_fbamodel_SEED_model (TheMEMOLab/SalmonMicrobialGenomeAtlas_SMGA), a genome-scale metabolic model of Lelliottia amnigena. It holds 395 reactions and 346 genes.

84. glycerol-3-phosphate acyltransferase (C12:0), EC 2.3.1.15
   Glycerol-3-phosphate + Dodecanoyl-ACP => ACP + 1-dodecanoyl-sn-glycerol 3-phosphate  (cytosol_0)
   Genes: (Lelliottia_amnigena_S47_bc47__testmultiplegenomes.RAST.CDS.3572 or Lelliottia_amnigena_S47_bc47__testmultiplegenomes.RAST.CDS.3570 or Lelliottia_amnigena_S47_bc47__testmultiplegenomes.RAST.CDS.3571) or Lelliottia_amnigena_S47_bc47__testmultiplegenomes.RAST.CDS.2073

85. acyl-[acyl-carrier-protein] synthetase  (n-C14:1), EC 6.2.1.20
   ATP + ACP + tetradecenoate => PPi + AMP + 2 H+ + Tetradecenoyl-ACP  (cytosol_0)
   Genes: Lelliottia_amnigena_S47_bc47__testmultiplegenomes.RAST.CDS.2073

86. glycerol-3-phosphate acyltransferase (C14:1), EC 2.3.1.15
   2 H+ + Glycerol-3-phosphate + Tetradecenoyl-ACP => ACP + 1-tetradec-7-enoyl-sn-glycerol 3-phosphate  (cytosol_0)
   Genes: (Lelliottia_amnigena_S47_bc47__testmultiplegenomes.RAST.CDS.3570 or Lelliottia_amnigena_S47_bc47__testmultiplegenomes.RAST.CDS.3571 or Lelliottia_amnigena_S47_bc47__testmultiplegenomes.RAST.CDS.3572) or Lelliottia_amnigena_S47_bc47__testmultiplegenomes.RAST.CDS.2073

87. Lysophospholipase L1 (2-acylglycerophosphotidate, n-C14:1) (periplasm), EC 3.1.1.5
   H2O + 1-tetradec-7-enoyl-sn-glycerol 3-phosphate => 2 H+ + Glycerol-3-phosphate + tetradecenoate  (cytosol_0)
   Genes: Lelliottia_amnigena_S47_bc47__testmultiplegenomes.RAST.CDS.4117 or Lelliottia_amnigena_S47_bc47__testmultiplegenomes.RAST.CDS.4118

88. Phosphatidylglycerol synthase (n-C16:0), EC 2.7.8.5
   Glycerol-3-phosphate + CDP-1,2-dihexadecanoylglycerol <=> CMP + Phosphatidylglycerophosphate dihexadecanoyl  (cytosol_0)
   Genes: Lelliottia_amnigena_S47_bc47__testmultiplegenomes.RAST.CDS.754

89. phosphatidylglycerol phosphate phosphatase (n-C16:0), EC 3.1.3.27
   H2O + Phosphatidylglycerophosphate dihexadecanoyl => Phosphate + H+ + Phosphatidylglycerol dihexadecanoyl  (cytosol_0)
   Genes: Lelliottia_amnigena_S47_bc47__testmultiplegenomes.RAST.CDS.1121

90. apolipoprotein N-acyltransferase (phosphatidylglycerol, periplasm)
   applipoprotein + Phosphatidylglycerol dihexadecanoyl <=> H+ + Lipoprotein + 2-Acyl-sn-glycero-3-phosphoglycerol hexadecanoyl  (cytosol_0)
   Genes: Lelliottia_amnigena_S47_bc47__testmultiplegenomes.RAST.CDS.2540

91. apolipoprotein N-acyltransferase (phosphatidylethanolamine, periplasm)
   applipoprotein + phosphatidylethanolamine dihexadecanoyl <=> H+ + Lipoprotein + 2-Acyl-sn-glycero-3-phosphoethanolamine (n-C16:0)  (cytosol_0)
   Genes: Lelliottia_amnigena_S47_bc47__testmultiplegenomes.RAST.CDS.2540

92. 2-acyl-glycerophospho-ethanolamine acyltransferase (n-C16:0), EC 2.3.1.40
   ATP + Palmitate + 2-Acyl-sn-glycero-3-phosphoethanolamine (n-C16:0) => PPi + AMP + H+ + phosphatidylethanolamine dihexadecanoyl  (cytosol_0)
   Genes: (Lelliottia_amnigena_S47_bc47__testmultiplegenomes.RAST.CDS.4930 or Lelliottia_amnigena_S47_bc47__testmultiplegenomes.RAST.CDS.4929 or Lelliottia_amnigena_S47_bc47__testmultiplegenomes.RAST.CDS.4931) or (Lelliottia_amnigena_S47_bc47__testmultiplegenomes.RAST.CDS.4929 or Lelliottia_amnigena_S47_bc47__testmultiplegenomes.RAST.CDS.4931 or Lelliottia_amnigena_S47_bc47__testmultiplegenomes.RAST.CDS.4930)

93. 2-acyl-glycerophospho-glycerol acyltransferase (n-C16:0), EC 2.3.1.40
   ATP + Palmitate + 2-Acyl-sn-glycero-3-phosphoglycerol hexadecanoyl => PPi + AMP + H+ + Phosphatidylglycerol dihexadecanoyl  (cytosol_0)
   Genes: (Lelliottia_amnigena_S47_bc47__testmultiplegenomes.RAST.CDS.4930 or Lelliottia_amnigena_S47_bc47__testmultiplegenomes.RAST.CDS.4929 or Lelliottia_amnigena_S47_bc47__testmultiplegenomes.RAST.CDS.4931) or (Lelliottia_amnigena_S47_bc47__testmultiplegenomes.RAST.CDS.4931 or Lelliottia_amnigena_S47_bc47__testmultiplegenomes.RAST.CDS.4929 or Lelliottia_amnigena_S47_bc47__testmultiplegenomes.RAST.CDS.4930)

94. Lysophospholipase L2 (2-acylglycerophosphoglycerol, n-C16:0), EC 3.1.1.5
   H2O + 2-Acyl-sn-glycero-3-phosphoglycerol hexadecanoyl <=> H+ + Palmitate + Glycerophosphoglycerol  (cytosol_0)
   Genes: Lelliottia_amnigena_S47_bc47__testmultiplegenomes.RAST.CDS.4117 or Lelliottia_amnigena_S47_bc47__testmultiplegenomes.RAST.CDS.4118

95. Lysophospholipase L2 (2-acylglycerophosphotidate, n-C16:0), EC 3.1.1.5
   H2O + 2-hexadecanoyl-sn-glycerol 3-phosphate <=> 2 H+ + Glycerol-3-phosphate + Palmitate  (cytosol_0)
   Genes: Lelliottia_amnigena_S47_bc47__testmultiplegenomes.RAST.CDS.4117 or Lelliottia_amnigena_S47_bc47__testmultiplegenomes.RAST.CDS.4118

96. Phosphatidylglycerol synthase (n-C18:1), EC 2.7.8.5
   Glycerol-3-phosphate + CDP-1,2-dioctadec-11-enoylglycerol <=> CMP + Phosphatidylglycerophosphate dioctadec-11-enoyl  (cytosol_0)
   Genes: Lelliottia_amnigena_S47_bc47__testmultiplegenomes.RAST.CDS.754

97. phosphatidylglycerol phosphate phosphatase (n-C18:1), EC 3.1.3.27
   H2O + Phosphatidylglycerophosphate dioctadec-11-enoyl => Phosphate + H+ + Phosphatidylglycerol dioctadec-11-enoyl  (cytosol_0)
   Genes: Lelliottia_amnigena_S47_bc47__testmultiplegenomes.RAST.CDS.1121

98. Lysophospholipase L2 (2-acylglycerophosphotidate, n-C18:0), EC 3.1.1.5
   H2O + 2-octadecanoyl-sn-glycerol 3-phosphate <=> 2 H+ + Glycerol-3-phosphate + ocdca  (cytosol_0)
   Genes: Lelliottia_amnigena_S47_bc47__testmultiplegenomes.RAST.CDS.4118 or Lelliottia_amnigena_S47_bc47__testmultiplegenomes.RAST.CDS.4117

99. isopentadecanoyl-glycerol-3-phosphate O-acyltransferase, EC 2.3.1.15
   Glycerol-3-phosphate + fa3coa => CoA + 1-isopentadecanoyl-sn-glycerol 3-phosphate  (cytosol_0)
   Genes: Lelliottia_amnigena_S47_bc47__testmultiplegenomes.RAST.CDS.3572 or Lelliottia_amnigena_S47_bc47__testmultiplegenomes.RAST.CDS.3570 or Lelliottia_amnigena_S47_bc47__testmultiplegenomes.RAST.CDS.3571

100. Lysophospholipase L1 (2-acylglycerophosphotidate, n-C18:0) (periplasm), EC 3.1.1.5
   H2O + 1-octadecanoyl-sn-glycerol 3-phosphate <=> H+ + Glycerol-3-phosphate + ocdca  (cytosol_0)
   Genes: Lelliottia_amnigena_S47_bc47__testmultiplegenomes.RAST.CDS.4117 or Lelliottia_amnigena_S47_bc47__testmultiplegenomes.RAST.CDS.4118

101. isohexadecanoyl-CDPdiacylglycerol:sn-glycerol-3-phosphate 3-phosphatidyltransferase, EC 2.7.8.5
   Glycerol-3-phosphate + CDP-1,2-diisohexadecanoylglycerol <=> CMP + Diisohexadecanoylphosphatidylglycerophosphate  (cytosol_0)
   Genes: Lelliottia_amnigena_S47_bc47__testmultiplegenomes.RAST.CDS.754

102. isohexadecanoyl-Phosphatidylglycerophosphate phosphohydrolase, EC 3.1.3.27
   H2O + Diisohexadecanoylphosphatidylglycerophosphate => Phosphate + H+ + Diisohexadecanoylphosphatidylglycerol  (cytosol_0)
   Genes: Lelliottia_amnigena_S47_bc47__testmultiplegenomes.RAST.CDS.1121

103. Lysophospholipase L2 (2-acylglycerophosphotidate, n-C16:1), EC 3.1.1.5
   H2O + 2-hexadec-9-enoyl-sn-glycerol 3-phosphate <=> 2 H+ + Glycerol-3-phosphate + hexadecenoate  (cytosol_0)
   Genes: Lelliottia_amnigena_S47_bc47__testmultiplegenomes.RAST.CDS.4117 or Lelliottia_amnigena_S47_bc47__testmultiplegenomes.RAST.CDS.4118

104. Phosphatidylglycerol synthase (n-C18:0), EC 2.7.8.5
   Glycerol-3-phosphate + CDP-1,2-dioctadecanoylglycerol <=> CMP + Phosphatidylglycerophosphate dioctadecanoyl  (cytosol_0)
   Genes: Lelliottia_amnigena_S47_bc47__testmultiplegenomes.RAST.CDS.754

105. phosphatidylglycerol phosphate phosphatase (n-C18:0), EC 3.1.3.27
   H2O + Phosphatidylglycerophosphate dioctadecanoyl => Phosphate + H+ + Phosphatidylglycerol dioctadecanoyl  (cytosol_0)
   Genes: Lelliottia_amnigena_S47_bc47__testmultiplegenomes.RAST.CDS.1121

106. stearoyl-cardiolipin synthase
   2 Phosphatidylglycerol dioctadecanoyl => Glycerol + Stearoylcardiolipin (B. subtilis)  (cytosol_0)
   Genes: unknown gene

107. glycerol-3-phosphate acyltransferase (C14:0), EC 2.3.1.15
   Glycerol-3-phosphate + Myristoyl-ACP => ACP + 1-tetradecanoyl-sn-glycerol 3-phosphate  (cytosol_0)
   Genes: Lelliottia_amnigena_S47_bc47__testmultiplegenomes.RAST.CDS.3572 or Lelliottia_amnigena_S47_bc47__testmultiplegenomes.RAST.CDS.3571 or Lelliottia_amnigena_S47_bc47__testmultiplegenomes.RAST.CDS.3570

108. 1-tetradecanoyl-sn-glycerol 3-phosphate O-acyltransferase (n-C14:0), EC 2.3.1.51
   H+ + Myristoyl-ACP + 1-tetradecanoyl-sn-glycerol 3-phosphate => ACP + 1,2-ditetradecanoyl-sn-glycerol 3-phosphate  (cytosol_0)
   Genes: Lelliottia_amnigena_S47_bc47__testmultiplegenomes.RAST.CDS.4716 or Lelliottia_amnigena_S47_bc47__testmultiplegenomes.RAST.CDS.4715

109. CDP-diacylglycerol synthetase (n-C14:0), EC 2.7.7.41
   CTP + 1,2-ditetradecanoyl-sn-glycerol 3-phosphate => PPi + H+ + CDP-1,2-ditetradecanoylglycerol  (cytosol_0)
   Genes: Lelliottia_amnigena_S47_bc47__testmultiplegenomes.RAST.CDS.3012 or Lelliottia_amnigena_S47_bc47__testmultiplegenomes.RAST.CDS.3013

110. Phosphatidylserine syntase (n-C14:0), EC 2.7.8.8
   L-Serine + CDP-1,2-ditetradecanoylglycerol => CMP + 2 H+ + phosphatidylserine ditetradecanoyl  (cytosol_0)
   Genes: Lelliottia_amnigena_S47_bc47__testmultiplegenomes.RAST.CDS.70

111. Phosphatidylserine decarboxylase (n-C14:0), EC 4.1.1.65
   2 H+ + phosphatidylserine ditetradecanoyl => CO2 + phosphatidylethanolamine ditetradecanoyl  (cytosol_0)
   Genes: Lelliottia_amnigena_S47_bc47__testmultiplegenomes.RAST.CDS.3456

112. CDP-Diacylglycerol pyrophostatase (n-C14:0), EC 3.6.1.26
   H2O + CDP-1,2-ditetradecanoylglycerol => CMP + H+ + 1,2-ditetradecanoyl-sn-glycerol 3-phosphate  (cytosol_0)
   Genes: Lelliottia_amnigena_S47_bc47__testmultiplegenomes.RAST.CDS.4014

113. Phosphatidylglycerol synthase (n-C14:0), EC 2.7.8.5
   Glycerol-3-phosphate + CDP-1,2-ditetradecanoylglycerol <=> CMP + Phosphatidylglycerophosphate ditetradecanoyl  (cytosol_0)
   Genes: Lelliottia_amnigena_S47_bc47__testmultiplegenomes.RAST.CDS.754

114. phosphatidylglycerol phosphate phosphatase (n-C14:0), EC 3.1.3.27
   H2O + Phosphatidylglycerophosphate ditetradecanoyl => Phosphate + H+ + Phosphatidylglycerol ditetradecanoyl  (cytosol_0)
   Genes: Lelliottia_amnigena_S47_bc47__testmultiplegenomes.RAST.CDS.1121

115. Lysophospholipase L1 (2-acylglycerophosphotidate, n-C14:0) (periplasm), EC 3.1.1.5
   H2O + 1-tetradecanoyl-sn-glycerol 3-phosphate <=> H+ + Glycerol-3-phosphate + Myristic acid  (cytosol_0)
   Genes: Lelliottia_amnigena_S47_bc47__testmultiplegenomes.RAST.CDS.4117 or Lelliottia_amnigena_S47_bc47__testmultiplegenomes.RAST.CDS.4118

116. isotetradecanoyl-glycerol-3-phosphate O-acyltransferase, EC 2.3.1.15
   Glycerol-3-phosphate + fa1coa => CoA + 1-isotetradecanoyl-sn-glycerol 3-phosphate  (cytosol_0)
   Genes: Lelliottia_amnigena_S47_bc47__testmultiplegenomes.RAST.CDS.3570 or Lelliottia_amnigena_S47_bc47__testmultiplegenomes.RAST.CDS.3571 or Lelliottia_amnigena_S47_bc47__testmultiplegenomes.RAST.CDS.3572

117. myristoyl-glycerol-3-phosphate O-acyltransferase, EC 2.3.1.15
   Glycerol-3-phosphate + Myristoyl-CoA => CoA + 1-tetradecanoyl-sn-glycerol 3-phosphate  (cytosol_0)
   Genes: Lelliottia_amnigena_S47_bc47__testmultiplegenomes.RAST.CDS.3572 or Lelliottia_amnigena_S47_bc47__testmultiplegenomes.RAST.CDS.3571 or Lelliottia_amnigena_S47_bc47__testmultiplegenomes.RAST.CDS.3570

118. glycerol-3-phosphate acyltransferase (C18:1), EC 2.3.1.15
   2 H+ + Glycerol-3-phosphate + Octadecenoyl-ACP => ACP + 1-octadec-11-enoyl-sn-glycerol 3-phosphate  (cytosol_0)
   Genes: Lelliottia_amnigena_S47_bc47__testmultiplegenomes.RAST.CDS.3572 or Lelliottia_amnigena_S47_bc47__testmultiplegenomes.RAST.CDS.3570 or Lelliottia_amnigena_S47_bc47__testmultiplegenomes.RAST.CDS.3571

119. 1-octadec-7-enoyl-sn-glycerol 3-phosphate O-acyltransferase (n-C18:1), EC 2.3.1.51
   H+ + Octadecenoyl-ACP + 1-octadec-11-enoyl-sn-glycerol 3-phosphate => ACP + 1,2-dioctadec-11-enoyl-sn-glycerol 3-phosphate  (cytosol_0)
   Genes: Lelliottia_amnigena_S47_bc47__testmultiplegenomes.RAST.CDS.4715 or Lelliottia_amnigena_S47_bc47__testmultiplegenomes.RAST.CDS.4716

120. diacylglycerol kinase (n-C18:1), EC 2.7.1.107
   ATP + 1,2-Diacyl-sn-glycerol dioctadec-11-enoyl <=> ADP + 1,2-dioctadec-11-enoyl-sn-glycerol 3-phosphate  (cytosol_0)
   Genes: Lelliottia_amnigena_S47_bc47__testmultiplegenomes.RAST.CDS.3569

121. CDP-diacylglycerol synthetase (n-C18:1), EC 2.7.7.41
   CTP + 1,2-dioctadec-11-enoyl-sn-glycerol 3-phosphate => PPi + H+ + CDP-1,2-dioctadec-11-enoylglycerol  (cytosol_0)
   Genes: Lelliottia_amnigena_S47_bc47__testmultiplegenomes.RAST.CDS.3012 or Lelliottia_amnigena_S47_bc47__testmultiplegenomes.RAST.CDS.3013

122. CDP-Diacylglycerol pyrophostatase (n-C18:1), EC 3.6.1.26
   H2O + CDP-1,2-dioctadec-11-enoylglycerol => CMP + H+ + 1,2-dioctadec-11-enoyl-sn-glycerol 3-phosphate  (cytosol_0)
   Genes: Lelliottia_amnigena_S47_bc47__testmultiplegenomes.RAST.CDS.4014

123. Phosphatidylserine syntase (n-C18:1), EC 2.7.8.8
   L-Serine + CDP-1,2-dioctadec-11-enoylglycerol => CMP + 2 H+ + phosphatidylserine dioctadec-11-enoyl  (cytosol_0)
   Genes: Lelliottia_amnigena_S47_bc47__testmultiplegenomes.RAST.CDS.70

124. Phosphatidylserine decarboxylase (n-C18:1), EC 4.1.1.65
   2 H+ + phosphatidylserine dioctadec-11-enoyl => CO2 + phosphatidylethanolamine dioctadec-11-enoyl  (cytosol_0)
   Genes: Lelliottia_amnigena_S47_bc47__testmultiplegenomes.RAST.CDS.3456

125. Phosphatidylglycerol synthase (n-C14:1), EC 2.7.8.5
   Glycerol-3-phosphate + CDP-1,2-ditetradec-7-enoylglycerol <=> CMP + Phosphatidylglycerophosphate ditetradec-7-enoyl  (cytosol_0)
   Genes: Lelliottia_amnigena_S47_bc47__testmultiplegenomes.RAST.CDS.754

126. phosphatidylglycerol phosphate phosphatase (n-C14:1), EC 3.1.3.27
   H2O + Phosphatidylglycerophosphate ditetradec-7-enoyl => Phosphate + H+ + Phosphatidylglycerol ditetradec-7-enoyl  (cytosol_0)
   Genes: Lelliottia_amnigena_S47_bc47__testmultiplegenomes.RAST.CDS.1121

127. Lysophospholipase L2 (2-acylglycerophosphotidate, n-C14:0), EC 3.1.1.5
   H2O + 2-tetradecanoyl-sn-glycerol 3-phosphate <=> 2 H+ + Glycerol-3-phosphate + Myristic acid  (cytosol_0)
   Genes: Lelliottia_amnigena_S47_bc47__testmultiplegenomes.RAST.CDS.4117 or Lelliottia_amnigena_S47_bc47__testmultiplegenomes.RAST.CDS.4118

128. Glycerophosphodiester phosphodiesterase (Glycerophosphoserine), EC 3.1.4.46
   H2O + Glycerophosphoserine <=> L-Serine + H+ + Glycerol-3-phosphate  (cytosol_0)
   Genes: Lelliottia_amnigena_S47_bc47__testmultiplegenomes.RAST.CDS.4259

129. isohexadecanoyl-CDPdiacylglycerol-serine O-phosphatidyltransferase, EC 2.7.8.8
   L-Serine + CDP-1,2-diisohexadecanoylglycerol => CMP + 2 H+ + Diisohexadecanoylphosphatidylserine  (cytosol_0)
   Genes: Lelliottia_amnigena_S47_bc47__testmultiplegenomes.RAST.CDS.70

130. isohexadecanoyl-phosphatidylserine decarboxylase, EC 4.1.1.65
   2 H+ + Diisohexadecanoylphosphatidylserine => CO2 + Diisohexadecanoylphosphatidylethanolamine  (cytosol_0)
   Genes: Lelliottia_amnigena_S47_bc47__testmultiplegenomes.RAST.CDS.3456

131. isotetradecanoyl-CDPdiacylglycerol-serine O-phosphatidyltransferase, EC 2.7.8.8
   L-Serine + CDP-1,2-diisotetradecanoylglycerol => CMP + 2 H+ + Diisotetradecanoylphosphatidylserine  (cytosol_0)
   Genes: Lelliottia_amnigena_S47_bc47__testmultiplegenomes.RAST.CDS.70

132. isotetradecanoyl-phosphatidylserine decarboxylase, EC 4.1.1.65
   2 H+ + Diisotetradecanoylphosphatidylserine => CO2 + Diisotetradecanoylphosphatidylethanolamine  (cytosol_0)
   Genes: Lelliottia_amnigena_S47_bc47__testmultiplegenomes.RAST.CDS.3456

133. L-Serine hydro-lyase (adding homocysteine), EC 4.2.1.22
   L-Serine + Homocysteine <=> H2O + Cystathionine  (cytosol_0)
   Genes: Lelliottia_amnigena_S47_bc47__testmultiplegenomes.RAST.CDS.1848

134. Cystathionine L-homocysteine-lyase (deaminating), EC 4.4.1.8
   H2O + Cystathionine => NH3 + Pyruvate + Homocysteine  (cytosol_0)
   Genes: Lelliottia_amnigena_S47_bc47__testmultiplegenomes.RAST.CDS.4726 or Lelliottia_amnigena_S47_bc47__testmultiplegenomes.RAST.CDS.4725

135. Phosphatidylserine syntase (n-C16:1), EC 2.7.8.8
   L-Serine + CDP-1,2-dihexadec-9-enoylglycerol => CMP + 2 H+ + phosphatidylserine dihexadec-9-enoyl  (cytosol_0)
   Genes: Lelliottia_amnigena_S47_bc47__testmultiplegenomes.RAST.CDS.70

136. Phosphatidylserine decarboxylase (n-C16:1), EC 4.1.1.65
   2 H+ + phosphatidylserine dihexadec-9-enoyl => CO2 + phosphatidylethanolamine dihexadec-9enoyl  (cytosol_0)
   Genes: Lelliottia_amnigena_S47_bc47__testmultiplegenomes.RAST.CDS.3456

137. anteisopentadecanoyl-CDPdiacylglycerol-serine O-phosphatidyltransferase, EC 2.7.8.8
   L-Serine + CDP-1,2-dianteisopentadecanoylglycerol => CMP + 2 H+ + Dianteisopentadecanoylphosphatidylserine  (cytosol_0)
   Genes: Lelliottia_amnigena_S47_bc47__testmultiplegenomes.RAST.CDS.70

138. anteisopentadecanoyl-phosphatidylserine decarboxylase, EC 4.1.1.65
   2 H+ + Dianteisopentadecanoylphosphatidylserine => CO2 + Dianteisopentadecanoylphosphatidylethanolamine  (cytosol_0)
   Genes: Lelliottia_amnigena_S47_bc47__testmultiplegenomes.RAST.CDS.3456

139. anteisoheptadecanoyl-CDPdiacylglycerol-serine O-phosphatidyltransferase, EC 2.7.8.8
   L-Serine + CDP-1,2-dianteisoheptadecanoylglycerol => CMP + 2 H+ + Dianteisoheptadecanoylphosphatidylserine  (cytosol_0)
   Genes: Lelliottia_amnigena_S47_bc47__testmultiplegenomes.RAST.CDS.70

140. anteisoheptadecanoyl-phosphatidylserine decarboxylase, EC 4.1.1.65
   2 H+ + Dianteisoheptadecanoylphosphatidylserine => CO2 + Dianteisoheptadecanoylphosphatidylethanolamine  (cytosol_0)
   Genes: Lelliottia_amnigena_S47_bc47__testmultiplegenomes.RAST.CDS.3456

141. Phosphatidylserine syntase (n-C18:0), EC 2.7.8.8
   L-Serine + CDP-1,2-dioctadecanoylglycerol => CMP + 2 H+ + phosphatidylserine dioctadecanoyl  (cytosol_0)
   Genes: Lelliottia_amnigena_S47_bc47__testmultiplegenomes.RAST.CDS.70

142. Phosphatidylserine decarboxylase (n-C18:0), EC 4.1.1.65
   2 H+ + phosphatidylserine dioctadecanoyl => CO2 + phosphatidylethanolamine dioctadecanoyl  (cytosol_0)
   Genes: Lelliottia_amnigena_S47_bc47__testmultiplegenomes.RAST.CDS.3456

143. Phosphatidylserine syntase (n-C12:0), EC 2.7.8.8
   L-Serine + CDP-1,2-didodecanoylglycerol => CMP + 2 H+ + phosphatidylserine didodecanoyl  (cytosol_0)
   Genes: Lelliottia_amnigena_S47_bc47__testmultiplegenomes.RAST.CDS.70

144. Phosphatidylserine decarboxylase (n-C12:0), EC 4.1.1.65
   2 H+ + phosphatidylserine didodecanoyl => CO2 + phosphatidylethanolamine didodecanoyl  (cytosol_0)
   Genes: Lelliottia_amnigena_S47_bc47__testmultiplegenomes.RAST.CDS.3456

145. isopentadecanoyl-CDPdiacylglycerol-serine O-phosphatidyltransferase, EC 2.7.8.8
   L-Serine + CDP-1,2-diisopentadecanoylglycerol => CMP + 2 H+ + Diisopentadecanoylphosphatidylserine  (cytosol_0)
   Genes: Lelliottia_amnigena_S47_bc47__testmultiplegenomes.RAST.CDS.70

146. isopentadecanoyl-phosphatidylserine decarboxylase, EC 4.1.1.65
   2 H+ + Diisopentadecanoylphosphatidylserine => CO2 + Diisopentadecanoylphosphatidylethanolamine  (cytosol_0)
   Genes: Lelliottia_amnigena_S47_bc47__testmultiplegenomes.RAST.CDS.3456

147. isoheptadecanoyl-CDPdiacylglycerol-serine O-phosphatidyltransferase, EC 2.7.8.8
   L-Serine + CDP-1,2-diisoheptadecanoylglycerol => CMP + 2 H+ + Diisoheptadecanoylphosphatidylserine  (cytosol_0)
   Genes: Lelliottia_amnigena_S47_bc47__testmultiplegenomes.RAST.CDS.70

148. isoheptadecanoyl-phosphatidylserine decarboxylase, EC 4.1.1.65
   2 H+ + Diisoheptadecanoylphosphatidylserine => CO2 + Diisoheptadecanoylphosphatidylethanolamine  (cytosol_0)
   Genes: Lelliottia_amnigena_S47_bc47__testmultiplegenomes.RAST.CDS.3456

149. Phosphatidylserine syntase (n-C14:1), EC 2.7.8.8
   L-Serine + CDP-1,2-ditetradec-7-enoylglycerol => CMP + 2 H+ + phosphatidylserine ditetradec-7-enoyl  (cytosol_0)
   Genes: Lelliottia_amnigena_S47_bc47__testmultiplegenomes.RAST.CDS.70

150. Phosphatidylserine decarboxylase (n-C14:1), EC 4.1.1.65
   2 H+ + phosphatidylserine ditetradec-7-enoyl => CO2 + phosphatidylethanolamine ditetradec-7-enoyl  (cytosol_0)
   Genes: Lelliottia_amnigena_S47_bc47__testmultiplegenomes.RAST.CDS.3456

151. Phosphatidylserine syntase (n-C16:0), EC 2.7.8.8
   L-Serine + CDP-1,2-dihexadecanoylglycerol => CMP + 2 H+ + phosphatidylserine dihexadecanoyl  (cytosol_0)
   Genes: Lelliottia_amnigena_S47_bc47__testmultiplegenomes.RAST.CDS.70

152. Phosphatidylserine decarboxylase (n-C16:0), EC 4.1.1.65
   2 H+ + phosphatidylserine dihexadecanoyl => CO2 + phosphatidylethanolamine dihexadecanoyl  (cytosol_0)
   Genes: Lelliottia_amnigena_S47_bc47__testmultiplegenomes.RAST.CDS.3456

153. anteisoheptadecanoyl-glycerol-3-phosphate O-acyltransferase, EC 2.3.1.15
   Glycerol-3-phosphate + fa12coa => CoA + 1-anteisoheptadecanoyl-sn-glycerol 3-phosphate  (cytosol_0)
   Genes: Lelliottia_amnigena_S47_bc47__testmultiplegenomes.RAST.CDS.3571 or Lelliottia_amnigena_S47_bc47__testmultiplegenomes.RAST.CDS.3570 or Lelliottia_amnigena_S47_bc47__testmultiplegenomes.RAST.CDS.3572

154. glycerol 3 phosphate acyl coa acyltransferase 16 0, EC 2.3.1.15
   H+ + Glycerol-3-phosphate + Palmitoyl-CoA => CoA + 1-hexadecanoyl-sn-glycerol 3-phosphate  (cytosol_0)
   Genes: Lelliottia_amnigena_S47_bc47__testmultiplegenomes.RAST.CDS.3572 or Lelliottia_amnigena_S47_bc47__testmultiplegenomes.RAST.CDS.3571 or Lelliottia_amnigena_S47_bc47__testmultiplegenomes.RAST.CDS.3570

155. anteisoheptadecanoyl-CDPdiacylglycerol:sn-glycerol-3-phosphate 3-phosphatidyltransferase, EC 2.7.8.5
   Glycerol-3-phosphate + CDP-1,2-dianteisoheptadecanoylglycerol <=> CMP + Dianteisoheptadecanoylphosphatidylglycerophosphate  (cytosol_0)
   Genes: Lelliottia_amnigena_S47_bc47__testmultiplegenomes.RAST.CDS.754

156. anteisoheptadecanoyl-Phosphatidylglycerophosphate phosphohydrolase, EC 3.1.3.27
   H2O + Dianteisoheptadecanoylphosphatidylglycerophosphate => Phosphate + H+ + Dianteisoheptadecanoylphosphatidylglycerol  (cytosol_0)
   Genes: Lelliottia_amnigena_S47_bc47__testmultiplegenomes.RAST.CDS.1121

157. isoheptadecanoyl-CDPdiacylglycerol:sn-glycerol-3-phosphate 3-phosphatidyltransferase, EC 2.7.8.5
   Glycerol-3-phosphate + CDP-1,2-diisoheptadecanoylglycerol <=> CMP + Diisoheptadecanoylphosphatidylglycerophosphate  (cytosol_0)
   Genes: Lelliottia_amnigena_S47_bc47__testmultiplegenomes.RAST.CDS.754

158. isoheptadecanoyl-Phosphatidylglycerophosphate phosphohydrolase, EC 3.1.3.27
   H2O + Diisoheptadecanoylphosphatidylglycerophosphate => Phosphate + H+ + Diisoheptadecanoylphosphatidylglycerol  (cytosol_0)
   Genes: Lelliottia_amnigena_S47_bc47__testmultiplegenomes.RAST.CDS.1121

159. Lysophospholipase L1 (2-acylglycerophosphotidate, n-C16:1) (periplasm), EC 3.1.1.5
   H2O + 1-hexadec-9-enoyl-sn-glycerol 3-phosphate <=> 2 H+ + Glycerol-3-phosphate + hexadecenoate  (cytosol_0)
   Genes: Lelliottia_amnigena_S47_bc47__testmultiplegenomes.RAST.CDS.4117 or Lelliottia_amnigena_S47_bc47__testmultiplegenomes.RAST.CDS.4118

160. isotetradecanoyl-CDPdiacylglycerol:sn-glycerol-3-phosphate 3-phosphatidyltransferase, EC 2.7.8.5
   Glycerol-3-phosphate + CDP-1,2-diisotetradecanoylglycerol <=> CMP + Diisotetradecanoylphosphatidylglycerophosphate  (cytosol_0)
   Genes: Lelliottia_amnigena_S47_bc47__testmultiplegenomes.RAST.CDS.754

161. isotetradecanoyl-Phosphatidylglycerophosphate phosphohydrolase, EC 3.1.3.27
   H2O + Diisotetradecanoylphosphatidylglycerophosphate => Phosphate + H+ + Diisotetradecanoylphosphatidylglycerol  (cytosol_0)
   Genes: Lelliottia_amnigena_S47_bc47__testmultiplegenomes.RAST.CDS.1121

162. Phosphatidylglycerol synthase (n-C12:0), EC 2.7.8.5
   Glycerol-3-phosphate + CDP-1,2-didodecanoylglycerol <=> CMP + Phosphatidylglycerophosphate didodecanoyl  (cytosol_0)
   Genes: Lelliottia_amnigena_S47_bc47__testmultiplegenomes.RAST.CDS.754

163. phosphatidylglycerol phosphate phosphatase (n-C14:0), EC 3.1.3.27
   H2O + Phosphatidylglycerophosphate didodecanoyl => Phosphate + H+ + Phosphatidylglycerol didodecanoyl  (cytosol_0)
   Genes: Lelliottia_amnigena_S47_bc47__testmultiplegenomes.RAST.CDS.1121

164. Phosphatidylglycerol synthase (n-C16:1), EC 2.7.8.5
   Glycerol-3-phosphate + CDP-1,2-dihexadec-9-enoylglycerol <=> CMP + Phosphatidylglycerophosphate dihexadec-9-enoyl  (cytosol_0)
   Genes: Lelliottia_amnigena_S47_bc47__testmultiplegenomes.RAST.CDS.754

165. phosphatidylglycerol phosphate phosphatase (n-C16:1), EC 3.1.3.27
   H2O + Phosphatidylglycerophosphate dihexadec-9-enoyl => Phosphate + H+ + Phosphatidylglycerol dihexadec-9-enoyl  (cytosol_0)
   Genes: Lelliottia_amnigena_S47_bc47__testmultiplegenomes.RAST.CDS.1121

166. Lysophospholipase L1 (2-acylglycerophosphoglycerol, n-C16:1) (periplasm), EC 3.1.1.5
   H2O + 1-Acyl-sn-glycero-3-phosphoglycerol hexadec-9-enoyl <=> H+ + Glycerophosphoglycerol + hexadecenoate  (cytosol_0)
   Genes: Lelliottia_amnigena_S47_bc47__testmultiplegenomes.RAST.CDS.4118 or Lelliottia_amnigena_S47_bc47__testmultiplegenomes.RAST.CDS.4117

167. Glycerophosphodiester phosphodiesterase (Glycerophosphoglycerol), EC 3.1.4.46
   H2O + Glycerophosphoglycerol => H+ + Glycerol-3-phosphate + Glycerol  (cytosol_0)
   Genes: Lelliottia_amnigena_S47_bc47__testmultiplegenomes.RAST.CDS.4259

168. Lysophospholipase L2 (2-acylglycerophosphoglycerol, n-C12:0), EC 3.1.1.5
   H2O + 2-Acyl-sn-glycero-3-phosphoglycerol dodecanoyl <=> H+ + ddca + Glycerophosphoglycerol  (cytosol_0)
   Genes: Lelliottia_amnigena_S47_bc47__testmultiplegenomes.RAST.CDS.4118 or Lelliottia_amnigena_S47_bc47__testmultiplegenomes.RAST.CDS.4117

169. Lysophospholipase L1 (2-acylglycerophosphoethanolamine, n-C12:0) (periplasm), EC 3.1.1.5
   H2O + 1-Acyl-sn-glycero-3-phosphoethanolamine dodecanoyl <=> H+ + Glycerophosphoethanolamine + ddca  (cytosol_0)
   Genes: Lelliottia_amnigena_S47_bc47__testmultiplegenomes.RAST.CDS.4118 or Lelliottia_amnigena_S47_bc47__testmultiplegenomes.RAST.CDS.4117

170. Lysophospholipase L2 (2-acylglycerophosphoethanolamine, n-C18:1), EC 3.1.1.5
   H2O + 2-Acyl-sn-glycero-3-phosphoethanolamine octadec-11-enoyl <=> H+ + Glycerophosphoethanolamine + octadecenoate  (cytosol_0)
   Genes: Lelliottia_amnigena_S47_bc47__testmultiplegenomes.RAST.CDS.4118 or Lelliottia_amnigena_S47_bc47__testmultiplegenomes.RAST.CDS.4117

171. Lysophospholipase L2 (2-acylglycerophosphoethanolamine, n-C18:0), EC 3.1.1.5
   H2O + 2-Acyl-sn-glycero-3-phosphoethanolamine (n-C18:0) <=> H+ + Glycerophosphoethanolamine + ocdca  (cytosol_0)
   Genes: Lelliottia_amnigena_S47_bc47__testmultiplegenomes.RAST.CDS.4117 or Lelliottia_amnigena_S47_bc47__testmultiplegenomes.RAST.CDS.4118

172. Lysophospholipase L1 (2-acylglycerophosphoethanolamine, n-C14:0) (periplasm), EC 3.1.1.5
   H2O + 1-Acyl-sn-glycero-3-phosphoethanolamine tetradecanoyl <=> H+ + Glycerophosphoethanolamine + Myristic acid  (cytosol_0)
   Genes: Lelliottia_amnigena_S47_bc47__testmultiplegenomes.RAST.CDS.4117 or Lelliottia_amnigena_S47_bc47__testmultiplegenomes.RAST.CDS.4118

173. Lysophospholipase L1 (2-acylglycerophosphoethanolamine, n-C16:0) (periplasm), EC 3.1.1.5
   H2O + 1-Acyl-sn-glycero-3-phosphoethanolamine hexadecanoyl <=> H+ + Palmitate + Glycerophosphoethanolamine  (cytosol_0)
   Genes: Lelliottia_amnigena_S47_bc47__testmultiplegenomes.RAST.CDS.4118 or Lelliottia_amnigena_S47_bc47__testmultiplegenomes.RAST.CDS.4117

174. Lysophospholipase L1 (2-acylglycerophosphoglycerol, n-C16:0) (periplasm), EC 3.1.1.5
   H2O + 1-Acyl-sn-glycero-3-phosphoglycerol hexadecanoyl <=> H+ + Palmitate + Glycerophosphoglycerol  (cytosol_0)
   Genes: Lelliottia_amnigena_S47_bc47__testmultiplegenomes.RAST.CDS.4118 or Lelliottia_amnigena_S47_bc47__testmultiplegenomes.RAST.CDS.4117

175. Lysophospholipase L1 (2-acylglycerophosphoglycerol, n-C18:0) (periplasm), EC 3.1.1.5
   H2O + 1-Acyl-sn-glycero-3-phosphoglycerol octadecanoyl <=> H+ + ocdca + Glycerophosphoglycerol  (cytosol_0)
   Genes: Lelliottia_amnigena_S47_bc47__testmultiplegenomes.RAST.CDS.4117 or Lelliottia_amnigena_S47_bc47__testmultiplegenomes.RAST.CDS.4118

176. 2-acyl-glycerophospho-ethanolamine acyltransferase (n-C18:0), EC 2.3.1.40
   ATP + ocdca + 2-Acyl-sn-glycero-3-phosphoethanolamine (n-C18:0) => PPi + AMP + H+ + phosphatidylethanolamine dioctadecanoyl  (cytosol_0)
   Genes: (Lelliottia_amnigena_S47_bc47__testmultiplegenomes.RAST.CDS.4930 or Lelliottia_amnigena_S47_bc47__testmultiplegenomes.RAST.CDS.4931 or Lelliottia_amnigena_S47_bc47__testmultiplegenomes.RAST.CDS.4929) or (Lelliottia_amnigena_S47_bc47__testmultiplegenomes.RAST.CDS.4929 or Lelliottia_amnigena_S47_bc47__testmultiplegenomes.RAST.CDS.4931 or Lelliottia_amnigena_S47_bc47__testmultiplegenomes.RAST.CDS.4930)

177. 2-acyl-glycerophospho-glycerol acyltransferase (n-C18:0), EC 2.3.1.40
   ATP + ocdca + 2-Acyl-sn-glycero-3-phosphoglycerol octadecanoyl => PPi + AMP + H+ + Phosphatidylglycerol dioctadecanoyl  (cytosol_0)
   Genes: (Lelliottia_amnigena_S47_bc47__testmultiplegenomes.RAST.CDS.4931 or Lelliottia_amnigena_S47_bc47__testmultiplegenomes.RAST.CDS.4929 or Lelliottia_amnigena_S47_bc47__testmultiplegenomes.RAST.CDS.4930) or (Lelliottia_amnigena_S47_bc47__testmultiplegenomes.RAST.CDS.4931 or Lelliottia_amnigena_S47_bc47__testmultiplegenomes.RAST.CDS.4929 or Lelliottia_amnigena_S47_bc47__testmultiplegenomes.RAST.CDS.4930)

178. Phospholipase A1 (phosphatidate, n-C18:0) (periplasm), EC 3.1.1.32
   H2O + 1,2-dioctadecanoyl-sn-glycerol 3-phosphate <=> H+ + ocdca + 2-octadecanoyl-sn-glycerol 3-phosphate  (cytosol_0)
   Genes: Lelliottia_amnigena_S47_bc47__testmultiplegenomes.RAST.CDS.4112 or Lelliottia_amnigena_S47_bc47__testmultiplegenomes.RAST.CDS.4113

179. Lysophospholipase L2 (2-acylglycerophosphoglycerol, n-C18:0), EC 3.1.1.5
   H2O + 2-Acyl-sn-glycero-3-phosphoglycerol octadecanoyl <=> H+ + ocdca + Glycerophosphoglycerol  (cytosol_0)
   Genes: Lelliottia_amnigena_S47_bc47__testmultiplegenomes.RAST.CDS.4117 or Lelliottia_amnigena_S47_bc47__testmultiplegenomes.RAST.CDS.4118

180. Lysophospholipase L1 (2-acylglycerophosphoglycerol, n-C14:1) (periplasm), EC 3.1.1.5
   H2O + 1-Acyl-sn-glycero-3-phosphoglycerol tetradec-7-enoyl <=> H+ + Glycerophosphoglycerol + tetradecenoate  (cytosol_0)
   Genes: Lelliottia_amnigena_S47_bc47__testmultiplegenomes.RAST.CDS.4118 or Lelliottia_amnigena_S47_bc47__testmultiplegenomes.RAST.CDS.4117

181. Lysophospholipase L2 (2-acylglycerophosphoglycerol, n-C14:0), EC 3.1.1.5
   H2O + 2-Acyl-sn-glycero-3-phosphoglycerol tetradecanoyl <=> H+ + Glycerophosphoglycerol + Myristic acid  (cytosol_0)
   Genes: Lelliottia_amnigena_S47_bc47__testmultiplegenomes.RAST.CDS.4118 or Lelliottia_amnigena_S47_bc47__testmultiplegenomes.RAST.CDS.4117

182. Lysophospholipase L2 (2-acylglycerophosphoglycerol, n-C18:1), EC 3.1.1.5
   H2O + 2-Acyl-sn-glycero-3-phosphoglycerol octadec-11-enoyl <=> H+ + Glycerophosphoglycerol + octadecenoate  (cytosol_0)
   Genes: Lelliottia_amnigena_S47_bc47__testmultiplegenomes.RAST.CDS.4118 or Lelliottia_amnigena_S47_bc47__testmultiplegenomes.RAST.CDS.4117

183. Lysophospholipase L1 (2-acylglycerophosphoglycerol, n-C12:0) (periplasm), EC 3.1.1.5
   H2O + 1-Acyl-sn-glycero-3-phosphoglycerol dodecanoyl <=> H+ + ddca + Glycerophosphoglycerol  (cytosol_0)
   Genes: Lelliottia_amnigena_S47_bc47__testmultiplegenomes.RAST.CDS.4117 or Lelliottia_amnigena_S47_bc47__testmultiplegenomes.RAST.CDS.4118

184. Lysophospholipase L1 (2-acylglycerophosphoglycerol, n-C14:0) (periplasm), EC 3.1.1.5
   H2O + 1-Acyl-sn-glycero-3-phosphoglycerol tetradecanoyl <=> H+ + Glycerophosphoglycerol + Myristic acid  (cytosol_0)
   Genes: Lelliottia_amnigena_S47_bc47__testmultiplegenomes.RAST.CDS.4118 or Lelliottia_amnigena_S47_bc47__testmultiplegenomes.RAST.CDS.4117

185. Lysophospholipase L1 (2-acylglycerophosphoglycerol, n-C18:1) (periplasm), EC 3.1.1.5
   H2O + 1-Acyl-sn-glycero-3-phosphoglycerol octadec-11-enoyl <=> H+ + Glycerophosphoglycerol + octadecenoate  (cytosol_0)
   Genes: Lelliottia_amnigena_S47_bc47__testmultiplegenomes.RAST.CDS.4118 or Lelliottia_amnigena_S47_bc47__testmultiplegenomes.RAST.CDS.4117

186. Lysophospholipase L2 (2-acylglycerophosphoglycerol, n-C16:1), EC 3.1.1.5
   H2O + 2-Acyl-sn-glycero-3-phosphoglycerol hexadec-9-enoyl <=> H+ + Glycerophosphoglycerol + hexadecenoate  (cytosol_0)
   Genes: Lelliottia_amnigena_S47_bc47__testmultiplegenomes.RAST.CDS.4117 or Lelliottia_amnigena_S47_bc47__testmultiplegenomes.RAST.CDS.4118

187. 2-acyl-glycerophospho-glycerol acyltransferase (n-C16:1), EC 2.3.1.40
   ATP + hexadecenoate + 2-Acyl-sn-glycero-3-phosphoglycerol hexadec-9-enoyl => PPi + AMP + H+ + Phosphatidylglycerol dihexadec-9-enoyl  (cytosol_0)
   Genes: (Lelliottia_amnigena_S47_bc47__testmultiplegenomes.RAST.CDS.4930 or Lelliottia_amnigena_S47_bc47__testmultiplegenomes.RAST.CDS.4929 or Lelliottia_amnigena_S47_bc47__testmultiplegenomes.RAST.CDS.4931) or (Lelliottia_amnigena_S47_bc47__testmultiplegenomes.RAST.CDS.4929 or Lelliottia_amnigena_S47_bc47__testmultiplegenomes.RAST.CDS.4931 or Lelliottia_amnigena_S47_bc47__testmultiplegenomes.RAST.CDS.4930)

188. fatty-acid--CoA ligase (hexadecenoate), peroxisomal
   ATP + CoA + hexadecenoate => PPi + AMP + Hexadecenoyl-CoA  (cytosol_0)
   Genes: Lelliottia_amnigena_S47_bc47__testmultiplegenomes.RAST.CDS.909 or Lelliottia_amnigena_S47_bc47__testmultiplegenomes.RAST.CDS.1757

189. Lysophospholipase L2 (2-acylglycerophosphoethanolamine, n-C16:1), EC 3.1.1.5
   H2O + 2-Acyl-sn-glycero-3-phosphoethanolamine hexadec-9-enoyl <=> H+ + Glycerophosphoethanolamine + hexadecenoate  (cytosol_0)
   Genes: Lelliottia_amnigena_S47_bc47__testmultiplegenomes.RAST.CDS.4118 or Lelliottia_amnigena_S47_bc47__testmultiplegenomes.RAST.CDS.4117

190. Lysophospholipase L1 (2-acylglycerophosphoethanolamine, n-C14:1) (periplasm), EC 3.1.1.5
   H2O + 1-Acyl-sn-glycero-3-phosphoethanolamine tetradec-7-enoyl <=> H+ + Glycerophosphoethanolamine + tetradecenoate  (cytosol_0)
   Genes: Lelliottia_amnigena_S47_bc47__testmultiplegenomes.RAST.CDS.4117 or Lelliottia_amnigena_S47_bc47__testmultiplegenomes.RAST.CDS.4118

191. 2-acyl-glycerophospho-ethanolamine acyltransferase (n-C14:1), EC 2.3.1.40
   ATP + tetradecenoate + 2-Acyl-sn-glycero-3-phosphoethanolamine tetradec-7-enoyl => PPi + AMP + H+ + phosphatidylethanolamine ditetradec-7-enoyl  (cytosol_0)
   Genes: (Lelliottia_amnigena_S47_bc47__testmultiplegenomes.RAST.CDS.4929 or Lelliottia_amnigena_S47_bc47__testmultiplegenomes.RAST.CDS.4931 or Lelliottia_amnigena_S47_bc47__testmultiplegenomes.RAST.CDS.4930) or (Lelliottia_amnigena_S47_bc47__testmultiplegenomes.RAST.CDS.4930 or Lelliottia_amnigena_S47_bc47__testmultiplegenomes.RAST.CDS.4929 or Lelliottia_amnigena_S47_bc47__testmultiplegenomes.RAST.CDS.4931)